MapMan bin: Nutrient uptake > metal homeostasis > iron > regulation > iron uptake regulator (FIT)
Species: Triticum turgidum
Database: MapMan bin assignment (PLAZA 5.0)
Identifier: 25.4.2.1.5
Parent bin: Nutrient uptake > metal homeostasis > iron > regulation

Genes assigned to this bin (2):
- TRITD2Av1G167620
- TRITD2Bv1G139590
